# Selenocompound metabolism - Acidihalobacter ferrooxydans
KEGG pathway afy00450
Organism: Acidihalobacter ferrooxydans (Prokaryotes > Bacteria > other Gammaproteobacteria > Acidihalobacter)
Projected from a reference pathway through KEGG orthologs, so not all of it need apply to this organism.
Class: Metabolism > Metabolism of other amino acids

[Reactions]
- Selenate => Adenylyl selenate. ATP + Selenate <=> Diphosphate + Adenylyl selenate (R04929, EC 2.7.7.4). Catalysed by sulfate adenylyltransferase: BW247_11265.
- L-Selenocystathionine => Selenohomocysteine. L-Selenocystathionine + H2O <=> Selenohomocysteine + Ammonia + Pyruvate (R04941, EC 4.4.1.13). Catalysed by cysteine-S-conjugate beta-lyase: BW247_00905; cysteine-S-conjugate beta-lyase: BW247_01895.
- Selenohomocysteine => L-Selenomethionine. Selenohomocysteine + 5-Methyltetrahydropteroyltri-L-glutamate <=> L-Selenomethionine + Tetrahydropteroyltri-L-glutamate (R09365, EC 2.1.1.13, 2.1.1.14). Catalysed by 5-methyltetrahydrofolate--homocysteine methyltransferase: BW247_00790; 5-methyltetrahydropteroyltriglutamate--homocysteine methyltransferase: BW247_11545.
- L-Selenomethionine => Selenomethionyl-tRNA(Met). ATP + L-Selenomethionine + tRNA(Met) <=> AMP + Diphosphate + Selenomethionyl-tRNA(Met) (R04773, EC 6.1.1.10). Catalysed by methionyl-tRNA synthetase: metG (BW247_14360).
- Selenite => Hydrogen selenide. Hydrogen selenide + 3 NADP+ + 3 H2O <=> Selenite + 3 NADPH + 5 H+ (R03596, EC 1.8.1.9). Catalysed by thioredoxin reductase (NADPH): BW247_10235.
- Methylselenic acid => Methaneselenol. 2 NADPH + 2 H+ + Methylselenic acid <=> 2 NADP+ + 2 H2O + Methaneselenol (R09372, EC 1.8.1.9). Catalysed by thioredoxin reductase (NADPH): BW247_10235.
